2711221.3 (emmamglass/ProbioticsAndWomensHealth): genome-scale metabolic model of Vibrio ziniensis
File 2711221.3.sbml in the GitHub repository emmamglass/ProbioticsAndWomensHealth.

The model has 1470 reactions, 1499 metabolites and 1438 genes. Metabolites by compartment: cytosol 1455, extracellular 44.
The model file names no subsystems; reactions are grouped by the subsystem or pathway that their identifiers have in BiGG, VMH, KEGG or MetaCyc, so a group may be only a fragment of its pathway.

Subsystems (reactions, genes):
- Reactions with no subsystem: 112, 238
- Purine metabolism: 93, 146
- Pyrimidine metabolism: 76, 68
- Porphyrin and chlorophyll metabolism: 49, 67
- Arginine and proline metabolism: 45, 66
- Exchange and demand reactions: 45, 0
- Transport: 37, 0
- Glycolysis / Gluconeogenesis: 34, 62
- Fatty acid biosynthesis: 34, 43
- Glycine, serine and threonine metabolism: 32, 44
- Ubiquinone and other terpenoid-quinone biosynthesis: 32, 43
- Cysteine and methionine metabolism: 31, 37
- Pentose phosphate pathway: 25, 46
- Alanine, aspartate and glutamate metabolism: 25, 39
- Metabolism of xenobiotics by cytochrome P450: 24, 13
- Lipopolysaccharide biosynthesis: 23, 25
- Glycerophospholipid metabolism: 21, 21
- Histidine metabolism: 20, 27
- Pentose and glucuronate interconversions: 20, 20
- Phenylalanine, tyrosine and tryptophan biosynthesis: 19, 31
- Amino sugar and nucleotide sugar metabolism: 19, 22
- Fatty acid elongation: 19, 11
- Nicotinate and nicotinamide metabolism: 18, 30
- Valine, leucine and isoleucine biosynthesis: 18, 15
- Propanoate metabolism: 17, 30
- Pyruvate metabolism: 17, 33
- Phenylalanine metabolism: 17, 34
- Valine, leucine and isoleucine degradation: 17, 18
- Folate biosynthesis: 16, 20
- Galactose metabolism: 16, 21
- Starch and sucrose metabolism: 15, 27
- Benzoate degradation: 15, 22
- One carbon pool by folate: 15, 16
- Methane metabolism: 15, 16
- Pantothenate and CoA biosynthesis: 15, 23
- Drug metabolism - other enzymes: 14, 13
- Terpenoid backbone biosynthesis: 13, 9
- Tyrosine metabolism: 13, 13
- Fructose and mannose metabolism: 13, 18
- Lysine biosynthesis: 12, 19
- Citrate cycle (TCA cycle): 12, 25
- Tryptophan metabolism: 12, 15
- Vitamin B6 metabolism: 12, 12
- Glyoxylate and dicarboxylate metabolism: 11, 28
- Fatty Acid Degradation: 11, 18
- Aminobenzoate degradation: 10, 17
- Riboflavin metabolism: 10, 16
- Chlorocyclohexane and chlorobenzene degradation: 10, 7
- Glutathione metabolism: 10, 13
- Limonene and pinene degradation: 9, 10
- Thiamine metabolism: 9, 13
- Ascorbate and aldarate metabolism: 9, 11
- Glycerolipid metabolism: 9, 13
- Steroid hormone biosynthesis: 9, 4
- Peptidoglycan biosynthesis: 8, 12
- Selenocompound metabolism: 8, 29
- Nitrogen metabolism: 8, 26
- Chloroalkane and chloroalkene degradation: 8, 18
- Drug metabolism - cytochrome P450: 7, 13
- Streptomycin biosynthesis: 7, 14
- Biotin metabolism: 7, 7
- Arachidonic acid metabolism: 7, 3
- Sulfur metabolism: 6, 13
- Toluene degradation: 6, 7
- Lysine degradation: 6, 10
- Butanoate metabolism: 6, 8
- beta-Alanine metabolism: 6, 10
- Glucosinolate biosynthesis: 6, 1
- Cyanoamino acid metabolism: 5, 4
- Inositol phosphate metabolism: 5, 6
- Taurine and hypotaurine metabolism: 5, 7
- D-Alanine metabolism: 4, 4
- D-Glutamine and D-glutamate metabolism: 4, 6
- Geraniol degradation: 4, 6
- Monoterpenoid biosynthesis: 4, 1
- Steroid biosynthesis: 4, 1
- Carbon fixation in photosynthetic organisms: 3, 6
- Biosynthesis of unsaturated fatty acids: 3, 18
- Styrene degradation: 3, 5
- Fluorobenzoate degradation: 3, 6
- alpha-Linolenic acid metabolism: 3, 3
- Nitrotoluene degradation: 3, 4
- Sphingolipid metabolism: 3, 10
- Phenylpropanoid biosynthesis: 3, 3
- fatty acid beta-oxidation II (peroxisome): 3, 2
- Lipoic acid metabolism: 3, 3
- Biosynthesis of type II polyketide products: 2, 2
- molybdenum cofactor biosynthesis: 2, 10
- Caprolactam degradation: 2, 7
- Naphthalene degradation: 2, 7
- Butirosin and neomycin biosynthesis: 2, 3
- Atrazine degradation: 2, 2
- Penicillin and cephalosporin biosynthesis: 2, 2
- Steroid degradation: 2, 2
- D-Arginine and D-ornithine metabolism: 2, 1
- pyoverdine I biosynthesis: 2, 0
- capsaicin biosynthesis: 2, 0
- N-Glycan biosynthesis: 1, 3
- Biosynthesis of ansamycins: 1, 4
- pyruvate fermentation to acetate and lactate I: 1, 3
- superpathway of cytosolic glycolysis (plants), pyruvate dehydrogenase and TCA cycle: 1, 3
- superpathway of (Kdo)2-lipid A biosynthesis: 1, 1
- Phosphonate and phosphinate metabolism: 1, 1
- Glycosphingolipid biosynthesis - ganglio series: 1, 2
- Retinol metabolism: 1, 6
- superpathway of seleno-compound metabolism: 1, 3
- beta-alanine biosynthesis II: 1, 3
- Ethylbenzene degradation: 1, 3
- glycerol degradation V: 1, 4
- ribose phosphorylation: 1, 1
- citrate lyase activation: 1, 4
- enterobacterial common antigen biosynthesis: 1, 3
- C5-Branched dibasic acid metabolism: 1, 2
- cyanate degradation: 1, 6
- lactose degradation II: 1, 4
- unsaturated, even numbered fatty acid beta-oxidation: 1, 2
- trehalose degradation I (low osmolarity): 1, 1
- Biosynthesis of siderophore group nonribosomal peptides: 1, 1
- Carbon fixation pathways in prokaryotes: 1, 2
- Kdo transfer to lipid IVA III (Chlamydia): 1, 2
- Xylene degradation: 1, 1
- rubber biosynthesis: 1, 0
- iron reduction and absorption: 1, 0
- poly(ribitol phosphate) wall teichoic acid biosynthesis I (B. subtilis): 1, 0
- mevalonate pathway II (archaea): 1, 0
- type IV lipoteichoic acid biosynthesis (S. pneumoniae): 1, 0
- nitrate reduction I (denitrification): 1, 0
- L-lysine biosynthesis I: 1, 0
- Synthesis and degradation of ketone bodies: 1, 0
- L-proline biosynthesis II (from arginine): 1, 0

Biomass reaction Biomass Reaction: 0.4 Protein biosynthesis + 0.15 RNA transcription + 0.05 DNA replication + 0.05 Lipid + 0.2 Cell Wall polymer + 0.2 Cofactor Pool + 20 H2O + 20 ATP => Biomass + 20 ADP + 20 Phosphate